# Cell cycle organisation > organelle division > mitochondrion and peroxisome division > DRP3-recruiting factor (FIS1)

Organism: Asparagus officinalis
Source: MapMan bin assignment (PLAZA 5.0)

Genes assigned to this bin (1):
- evm.TU.AsparagusV1_05.71.V1.1

Identifier: 13.6.2.2
Parent bin: Cell cycle organisation > organelle division > mitochondrion and peroxisome division
